EMBL GEMs Celeribacter marinus IMCC 12053: Reactions with no subsystem
Organism: Celeribacter marinus IMCC 12053
15 reactions and 9 genes.

- Nicotinamide adenine dinucleotide + 1-Propanol <=> H+ + Nicotinamide adenine dinucleotide - reduced + Propanal in the cytosol. Alcohol dehydrogenase (propanol) (EC 1.1.1.202), encoded by WP_062217867.1.
- Nicotinamide adenine dinucleotide phosphate + Butanol => Butanal + H+ + Nicotinamide adenine dinucleotide phosphate - reduced in the cytosol. Alcohol dehydrogenase (butanol) NADP depnedent (EC 1.1.1, 1.1.1.-, 1.1.1.1), encoded by WP_062217867.1.
- (S)-3-Hydroxydodecanoyl-CoA <=> H2O + Trans Dodec 2 enoyl CoA in the cytosol. 3 hydroxyacyl CoA dehydratase  3 hydroxydodecanoyl CoA, encoded by WP_062221129.1.
- Reduced FMN + Nicotinamide adenine dinucleotide phosphate => FMN + H+ + Nicotinamide adenine dinucleotide phosphate - reduced in the cytosol. NAD(P)H-flavin oxidoreductase (EC 1.5.1.39), encoded by WP_062217201.1.
- Glutaredoxin (oxidized) + 2 Reduced glutathione => Glutaredoxin (reduced) + Oxidized glutathione in the cytosol. Glutaredoxin reductase (EC 1.8.4.2), encoded by WP_062218201.1.
- 2 Reduced glutathione + S-Sulfo-L-cysteine <=> L-Cysteine + Oxidized glutathione + H+ + Sulfite in the cytosol. SCYSSL, no gene assigned.
- 0.000215957 10-Formyltetrahydrofolate + 0.497466 L-Alanine + 0.000215957 S-Adenosyl-L-methionine + 0.286451 L-Arginine + 0.233442 L-Asparagine + 0.233442 L-Aspartate + 52.4155 ATP + 0.00504062 Calcium + 0.00504062 Chloride + 0.000557809 Coenzyme A + 9.68419e-05 Co2+ + 0.129292 CTP + 0.000686609 Cu2+ + 0.0886878 L-Cysteine + 0.0253397 DATP + 0.0261638 DCTP + 0.0261638 DGTP + 0.0253397 DTTP + 0.000215957 Flavin adenine dinucleotide oxidized + 0.00650293 Fe2+ + 0.00756142 Fe3+ + 0.254849 L-Glutamine + 0.254849 L-Glutamate + 0.59329 Glycine + 0.208303 GTP + 47.0666 H2O + 0.0917461 L-Histidine + 0.281354 L-Isoleucine + 0.189029 Potassium + 0.436303 L-Leucine + 0.332324 L-Lysine + 0.148832 L-Methionine + 0.00840103 Magnesium + 0.000215957 5,10-Methylenetetrahydrofolate + 0.000669178 Mn2+ + 9.68419e-05 Menaquinol 8 + 0.00177318 Nicotinamide adenine dinucleotide + 0.000432883 Nicotinamide adenine dinucleotide phosphate + 0.179414 L-Phenylalanine + 0.214074 L-Proline + 0.000215957 Pyridoxal 5'-phosphate + 0.000215957 Riboflavin + 0.208977 L-Serine + 0.004201 Sulfate + 0.000215957 5,6,7,8-Tetrahydrofolate + 0.000215957 Thiamine diphosphate + 0.245675 L-Threonine + 0.0550478 L-Tryptophan + 0.133541 L-Tyrosine + 0.0968419 Undecaprenyl-diphospho-N-acetylmuramoyl-(N-acetylglucosamine)-L-ala-D-glu-meso-2,6-diaminopimeloyl-D-ala-D-ala + 0.139553 UTP + 0.409798 L-Valine + 0.000330231 Zinc => 52.2462 ADP + 52.2462 H+ + 52.242 Phosphate + 0.749462 Diphosphate in the cytosol. Biomass reaction, no gene assigned.
- H+ + Bicarbonate <=> Carbonic acid in the cytosol. Carboxylic acid dissociation, no gene assigned.
- Acetoacetyl-CoA + H+ + Nicotinamide adenine dinucleotide - reduced <=> Nicotinamide adenine dinucleotide + S 3 Hydroxybutyryl CoA in the cytosol. 3 hydroxyacyl CoA dehydrogenase  acetoacetyl CoA, encoded by WP_062217392.1.
- S 3 Hydroxybutyryl CoA <=> Crotonoyl-CoA + H2O in the cytosol. 3 hydroxyacyl CoA dehydratase  3 hydroxybutanoyl CoA, encoded by WP_062221129.1.
- Acetoacetyl-CoA + Acetyl-CoA + H2O => Coenzyme A + H+ + Hydroxymethylglutaryl CoA in the cytosol. Hydroxymethylglutaryl CoA synthase (ir) (EC 2.3.3.10), no gene assigned.
- 5-Formamido-1-(5-phospho-D-ribosyl)imidazole-4-carboxamide => H2O + IMP in the cytosol. IMP cyclohydrolase (EC 3.5.4.10), encoded by WP_062218495.1.
- 3-Phospho-D-glyceroyl phosphate + ADP <=> 3-Phospho-D-glycerate + ATP in the cytosol. Phosphoglycerate kinase, encoded by WP_062218732.1.
- 3-Phospho-D-glycerate <=> D-Glycerate 2-phosphate in the cytosol. Phosphoglycerate mutase (EC 5.4.2.12), encoded by WP_062220301.1.
- D-Fructose => D-Glucose in the cytosol. Xylose isomerase (EC 5.3.1.5), encoded by WP_062214949.1.